L-alanine degradation via transaminase pathway in Toxostoma redivivum

Class: Amino-acid degradation. Proteins placed by automatic annotation (unreviewed entries).

Sub-pathway: pyruvate from L-alanine
Step 1 of 1: alanine transaminase (EC 2.6.1.2). Genes: Gpt2 (TOXRED_R08278, A0A7K5IER8)
  L-alanine + 2-oxoglutarate = pyruvate + L-glutamate [RHEA:19453]
